A KEGG organism pathway
Organism: Centruroides sculpturatus (bark scorpion) (Eukaryotes > Animals > other Arthropods > Chelicerates)
Derived from the reference map by orthology, which does not show that the pathway is active here.

[Reactions]
  2-Aminoethylphosphonate => CMP-2-aminoethylphosphonate. CTP + 2-Aminoethylphosphonate <=> Diphosphate + CMP-2-aminoethylphosphonate (R04247, EC 2.7.7.14). Catalysed by ethanolamine-phosphate cytidylyltransferase: Pect (111629777).
  CMP-2-aminoethylphosphonate => Diacylglyceryl-2-aminoethylphosphonate. CMP-2-aminoethylphosphonate + 1,2-Diacyl-sn-glycerol <=> CMP + Diacylglyceryl-2-aminoethylphosphonate (R04920, EC 2.7.8.1). Catalysed by ethanolaminephosphotransferase: 111616755; choline/ethanolamine phosphotransferase: 111629693.
  N-Trimethyl-2-aminoethylphosphonate => CMP-N-trimethyl-2-aminoethylphosphonate. CTP + N-Trimethyl-2-aminoethylphosphonate <=> Diphosphate + CMP-N-trimethyl-2-aminoethylphosphonate (R02590, EC 2.7.7.15). Catalysed by choline-phosphate cytidylyltransferase: 111613427, 111627088, 111627090.
  CMP-N-trimethyl-2-aminoethylphosphonate => Diacylglyceryl-N-trimethyl-2-aminoethylphosphonate. CMP-N-trimethyl-2-aminoethylphosphonate + 1,2-Diacyl-sn-glycerol <=> CMP + Diacylglyceryl-N-trimethyl-2-aminoethylphosphonate (R04922, EC 2.7.8.2). Catalysed by choline/ethanolamine phosphotransferase: 111629693.

Name of this pathway: Phosphonate and phosphinate metabolism - Centruroides sculpturatus (bark scorpion)
KEGG pathway cscu00440
Class: Metabolism > Metabolism of other amino acids
